AGORA2 Brachyspira aalborgi PC4580III: CoA synthesis
Organism: Brachyspira aalborgi PC4580III
8 reactions and 5 genes.

reaction | equation | compartment | EC | gene rule | PMID
ACPS1: acyl-carrier protein synthase | apoprotein + CoA => acyl carrier protein + H+ + adenosine 3,5-bismonophosphate(4-) | cytosol | 2.7.8.7 | - | -
DPRr: 2 dehydropantoate 2 reductase | 2-Dehydropantoate + H+ + NADPH <=> NADP+ + (R)-Pantoate | cytosol | 1.1.1.169 | Brachyspira_aalborgi_PC4580III__.RAST.CDS.548 | -
PNTK: Pantothenate Kinase | ATP + (R)-Pantothenate => D-4-Phosphopantothenate + ADP + H+ | cytosol | 2.7.1.33 | Brachyspira_aalborgi_PC4580III__.RAST.CDS.1215 | -
PPNCL3: Phosphopantothenate-Cysteine Ligase | D-4-Phosphopantothenate + ATP + L-cysteine => N-((R)-4-Phosphopantothenoyl)-L-cysteine + AMP + H+ + Diphosphate | cytosol | 6.3.2.-, 6.3.2.5 | Brachyspira_aalborgi_PC4580III__.RAST.CDS.1783 | -
PPCDC: Phosphopantothenoylcysteine Decarboxylase | N-((R)-4-Phosphopantothenoyl)-L-cysteine + H+ => CO2 + Pantetheine 4-phosphate | cytosol | 4.1.1.36 | Brachyspira_aalborgi_PC4580III__.RAST.CDS.1783 and Brachyspira_aalborgi_PC4580III__.RAST.CDS.1783 | -
PTPAT: Phosphopantetheine Adenylyltransferase (Ec 2.7.7.3) | ATP + H+ + Pantetheine 4-phosphate => Dephospho-CoA + Diphosphate | cytosol | - | Brachyspira_aalborgi_PC4580III__.RAST.CDS.2240 | -
DPCOAK: Dephospho Coenzyme A Kinase | ATP + Dephospho-CoA => ADP + CoA + H+ | cytosol | 2.7.1.24 | Brachyspira_aalborgi_PC4580III__.RAST.CDS.856 | -
r0671: (R)-4-Phosphopantothenate:L-Cysteine Ligase Ec:6.3.2.5 | D-4-Phosphopantothenate + CTP + L-cysteine => N-((R)-4-Phosphopantothenoyl)-L-cysteine + CMP + H+ + Diphosphate | cytosol | 6.3.2.5 | Brachyspira_aalborgi_PC4580III__.RAST.CDS.1783 | -